Reactions with no subsystem in Anaeromassilibacillus sp. Marseille-P3876 (metagenomic species pangenome msp_0290) (part 1 of 3)
Subsystem of Gut microbiome atlas model msp_0290, a genome-scale metabolic model of Anaeromassilibacillus sp. Marseille-P3876 (metagenomic species pangenome msp_0290). It holds 417 reactions.

- Phosphate + PPi -> H2O + Triphosphate in the cytosol. Triphosphate phosphohydrolase (EC 3.6.1.25, 3.6.1.1), no gene assigned.
- ADP + H+ + Triphosphate -> ATP + PPi in the cytosol. ATP:polyphosphate phosphotransferase (EC 2.7.4.1), no gene assigned.
- AMP + H+ + Triphosphate <-> ADP + PPi in the cytosol. adenylate kinase (Inorganic triphosphate) (EC 2.7.4.3), no gene assigned.
- H2O + P1,P2-Bis(5'-adenosyl) triphosphate <-> ADP + AMP in the cytosol. (S)-Lactate adenylohydrolase (EC 3.6.1.29), no gene assigned.
- NH3 + S-Inosyl-L-homocysteine -> H2O + S-Adenosyl-homocysteine + H+ in the cytosol. S-Adenosyl-L-homocysteine aminohydrolase (EC 3.5.4.28), no gene assigned.
- 2 S-Adenosyl-L-methionine + 2 H+ + Uroporphyrin III <-> 2 S-Adenosyl-homocysteine + Sirohydrochlorin in the cytosol. S-Adenosyl-L-methionine:uroporphyrin-III C-methyltransferase (EC 2.1.1.107), no gene assigned.
- S-Adenosyl-L-methionine + Cobalt-precorrin 2 <-> S-Adenosyl-homocysteine + H+ + Cobalt-precorrin 3 in the cytosol. S-adenosyl-L-methionine:cobalt-factor-II C20-methyltransferase (EC 2.1.1.151), no gene assigned.
- 2 S-Adenosyl-L-methionine + UroporphyrinogenIII <-> 2 S-Adenosyl-homocysteine + 4 H+ + Sirohydrochlorin in the cytosol. uroporphyrinogen methyltransferase (EC 2.1.1.107), no gene assigned.
- Fe2+ + Sirohydrochlorin <-> 2 H+ + Siroheme in the cytosol. sirohydrochlorin ferrochelatase, no gene assigned.
- 54.613 H2O + 59.98 ATP + 0.001787 NAD + 4.5e-05 NADH + 0.000335 NADPH + 0.000112 NADP + 0.000168 CoA + 0.01128 NH3 + 0.000223 FAD + 0.000223 Pyridoxal phosphate + 0.000223 S-Adenosyl-L-methionine + 0.000279 Acetyl-CoA + 0.2557 L-Glutamate + 0.000223 Heme + 0.003008 Mn2+ + 0.5953 Glycine + 0.003008 Zn2+ + 0.4991 L-Alanine + 0.2091 GTP + 0.3334 L-Lysine + 0.2342 L-Aspartate + 0.000223 GSH + 0.00376 Sulfate + 0.2874 L-Arginine + 0.1298 CTP + 0.2557 L-Glutamine + 0.2097 L-Serine + 0.000223 TPP + 0.003008 Cu2+ + 0.1493 L-Methionine + 0.1401 UTP + 0.004512 Ca2+ + 0.05523 L-Tryptophan + 0.18 L-Phenylalanine + 0.134 L-Tyrosine + 3.1e-05 Malonyl-CoA + 9.8e-05 Succinyl-CoA + 0.08899 L-Cysteine + 0.000223 Tetrahydrofolate + 0.004512 Cl- + 0.4378 L-Leucine + 0.02481 dATP + 0.03327 Putrescine + 0.0921 L-Histidine + 0.000223 5-10-Methylenetetrahydrofolate + 0.2148 L-Proline + 0.2342 L-Asparagine + 0.003008 Co2+ + 0.4119 L-Valine + 0.2465 L-Threonine + 0.000223 10-Formyltetrahydrofolate + 0.000223 Chorismate + 0.000223 Riboflavin + 0.02561 dGTP + 0.007519 Mg + 0.006744 Spermidine + 0.2823 L-Isoleucine + 0.000223 5-Methyltetrahydrofolate + 0.02561 dCTP + 0.02481 TTP + 0.000223 Siroheme + 5.5e-05 Bactoprenyl diphosphate + 0.006767 Fe2+ + 0.006767 fe3 + 0.001345 two linked disacharide tripeptide murein units (uncrosslinked, middle of chain) + 0.000605 two disacharide linked murein units, tripeptide crosslinked tetrapeptide (A2pm->D-ala) (middle of chain) + 0.005381 two linked disacharide tetrapeptide murein units (uncrosslinked, middle of chain) + 0.005448 two disacharide linked murein units, tetrapeptide corsslinked tetrapeptide (A2pm->D-ala) (middle of chain) + 0.000673 three disacharide linked murein units (tetrapeptide crosslinked tetrapeptide (A2pm->D-ala) & tetrapeptide corsslinked tetrapeptide (A2pm->D-ala)) (middle of chain) -> 59.81 ADP + 58.8062 Phosphate + 0.7498 PPi + 59.81 H+ + Biomass in the cytosol. Biomass_Bacteria, no gene assigned.
- ATP + D-Fructose -> ADP + D-fructose-6-phosphate in the cytosol. ATP:D-fructose 6-phosphotransferase (EC 2.7.1.1, 2.7.1.4), no gene assigned.
- PPi + D-fructose-6-phosphate -> Phosphate + H+ + D-fructose-1,6-bisphosphate in the cytosol. Pyrophosphate:D-fructose-6-phosphate 1-phosphotransferase (EC 2.7.1.90), no gene assigned.
- CTP + D-fructose-6-phosphate -> CDP + D-fructose-1,6-bisphosphate in the cytosol. CTP:D-fructose-6-phosphate 1-phosphotransferase (EC 2.7.1.11), no gene assigned.
- Phosphoenolpyruvate + CDP -> Pyruvate + CTP in the cytosol. CTP:pyruvate O2-phosphotransferase (EC 2.7.1.40), no gene assigned.
- H2O + Cystathionine <-> NH3 + Pyruvate + Homocysteine in the cytosol. Cystathionine L-homocysteine-lyase (deaminating) (EC 4.4.1.8), no gene assigned.
- Pyruvate + H+ + Lipoamide -> CO2 + S-Acetyldihydrolipoamide in the cytosol. pyruvate:[dihydrolipoyllysine-residue (EC 1.2.4.1), no gene assigned.
- TPP + ALCTT <-> Pyruvate + 2-Hydroxyethyl-ThPP in the cytosol. 2-Acetolactate pyruvate-lyase (carboxylating) (EC 2.2.1.6), no gene assigned.
- CoA + Pyruvate + Oxidizedferredoxin -> CO2 + Acetyl-CoA + H+ + Reducedferredoxin in the cytosol. rxn05938 (EC 1.2.7.1), no gene assigned.
- Acetyl-CoA + Maltose -> CoA + Acetyl-maltose in the cytosol. Acetyl-CoA:maltose O-acetyltransferase (EC 2.3.1.79), no gene assigned.
- Acetyl-CoA + Chloramphenicol -> CoA + Chloramphenicol 3-acetate in the cytosol. Acetyl-CoA:chloramphenicol O3-acetyltransferase (EC 2.3.1.28), no gene assigned.
- Acetyl-CoA + beta-D-Galactoside -> CoA + 6-Acetyl-beta-D-galactoside in the cytosol. Acyl-CoA:beta-D-galactoside 6-acetyltransferase (EC 2.3.1.18), no gene assigned.
- Acetyl-CoA + Carboxybiotin-carboxyl-carrier protein -> Malonyl-CoA + Holo-[carboxylase] in the cytosol. Acetyl-CoA:carbon-dioxide ligase (ADP-forming) (EC 6.4.1.2), no gene assigned.
- 6 NADPH + Acetyl-CoA + 8 H+ + 3 Malonyl-CoA -> 2 H2O + 6 NADP + 4 CoA + 3 CO2 + octanoate in the cytosol. fatty acid synthase (n-C8:0), lumped reaction (EC 2.3.1.85), no gene assigned.
- ATP + H+ + octanoate + ACP <-> PPi + AMP + Octanoyl-ACP in the cytosol. acyl-[acyl-carrier-protein] synthetase  (n-C8:0) (EC 6.2.1.20), no gene assigned.
- 2 NADPH + 3 H+ + Malonyl-CoA + octanoate -> H2O + 2 NADP + CoA + CO2 + Decanoate in the cytosol. fatty acid synthase (n-C10:0) (EC 2.3.1.85), no gene assigned.
- 2 NADPH + 3 H+ + Malonyl-CoA + Decanoate -> H2O + 2 NADP + CoA + CO2 + ddca in the cytosol. fatty acid synthase (n-C12:0) (EC 2.3.1.85), no gene assigned.
- ATP + H+ + ddca + 2-Acyl-sn-glycero-3-phosphoethanolamine dodecanoyl -> PPi + AMP + phosphatidylethanolamine didodecanoyl in the cytosol. 2-acyl-glycerophospho-ethanolamine acyltransferase (n-C12:0) (EC 2.3.1.40), no gene assigned.
- ATP + H+ + ddca + 2-Acyl-sn-glycero-3-phosphoglycerol dodecanoyl -> PPi + AMP + Phosphatidylglycerol didodecanoyl in the cytosol. 2-acyl-glycerophospho-glycerol acyltransferase (n-C12:0) (EC 2.3.1.40), no gene assigned.
- ATP + H+ + ddca + ACP <-> PPi + AMP + Dodecanoyl-ACP in the cytosol. acyl-[acyl-carrier-protein] synthetase  (n-C12:0) (EC 6.2.1.20), no gene assigned.
- Dodecanoyl-ACP + 1-dodecanoyl-sn-glycerol 3-phosphate -> ACP + 1,2-didodecanoyl-sn-glycerol 3-phosphate in the cytosol. 1-tetradecanoyl-sn-glycerol 3-phosphate O-acyltransferase (n-C12:0) (EC 2.3.1.51), no gene assigned.
- CoA + Myristoyl-ACP <-> Myristoyl-CoA + ACP in the cytosol. tetradecanoyl-ACP:[acyl-carrier-protein] transferase (EC 2.3.1.1), no gene assigned.
- Glycerol-3-phosphate + 0.1 Palmitoyl-CoA + 0.03 strcoa + 0.03 Myristoyl-CoA + 0.07 fa11coa + 0.17 fa12coa + 0.01 fa1coa + 0.2 fa3coa + 0.34 fa4coa + 0.05 fa6coa <-> CoA + 0.01 1ag3p_BS in the cytosol. G3POA_BS (EC 2.3.1.15), no gene assigned.
- Glycerol-3-phosphate + 0.1 Palmitoyl-CoA + 0.03 strcoa + 0.03 Myristoyl-CoA + 0.07 Iso-C17:0 CoA + 0.17 Anteiso-C17:0 CoA + 0.01 Iso-C14:0 CoA + 0.2 Iso-C15:0 CoA + 0.34 Anteiso-C15:0 CoA + 0.05 Iso-C16:0 CoA <-> CoA + 0.01 1ag3p_BS in the cytosol. glycerol-3-phosphate O-acyltransferase (EC 2.3.1.15), no gene assigned.
- Glycerol-3-phosphate + Myristoyl-CoA -> CoA + 1-tetradecanoyl-sn-glycerol 3-phosphate in the cytosol. myristoyl-glycerol-3-phosphate O-acyltransferase (EC 2.3.1.15), no gene assigned.
- Myristoyl-ACP + 1-tetradecanoyl-sn-glycerol 3-phosphate -> ACP + 1,2-ditetradecanoyl-sn-glycerol 3-phosphate in the cytosol. 1-tetradecanoyl-sn-glycerol 3-phosphate O-acyltransferase (n-C14:0) (EC 2.3.1.51), no gene assigned.
- ATP + H+ + Myristic acid + ACP <-> PPi + AMP + Myristoyl-ACP in the cytosol. acyl-[acyl-carrier-protein] synthetase (n-C14:0) (EC 6.2.1.20), no gene assigned.
- Glycerol-3-phosphate + Myristoyl-ACP -> ACP + 1-tetradecanoyl-sn-glycerol 3-phosphate in the cytosol. glycerol-3-phosphate acyltransferase (C14:0) (EC 2.3.1.15), no gene assigned.
- ATP + H+ + ACP + tetradecenoate <-> PPi + AMP + Tetradecenoyl-ACP in the cytosol. acyl-[acyl-carrier-protein] synthetase  (n-C14:1) (EC 6.2.1.20), no gene assigned.
- Tetradecenoyl-ACP + 1-tetradec-7-enoyl-sn-glycerol 3-phosphate <-> ACP + 1,2-ditetradec-7-enoyl-sn-glycerol 3-phosphate in the cytosol. 1-tetradec-7-enoyl-sn-glycerol 3-phosphate O-acyltransferase (n-C14:1) (EC 2.3.1.51), no gene assigned.
- ATP + H+ + Palmitate + ACP <-> PPi + AMP + Palmitoyl-ACP in the cytosol. acyl-[acyl-carrier-protein] synthetase  (n-C16:0) (EC 6.2.1.20), no gene assigned.
- Palmitoyl-ACP + 1-hexadecanoyl-sn-glycerol 3-phosphate -> ACP + 1,2-dihexadecanoyl-sn-glycerol 3-phosphate in the cytosol. 1-hexadecanoyl-sn-glycerol 3-phosphate O-acyltransferase (n-C16:0) (EC 2.3.1.51), no gene assigned.
- ATP + H+ + ACP + hexadecenoate <-> PPi + AMP + Hexadecenoyl-ACP in the cytosol. acyl-[acyl-carrier-protein] synthetase  (n-C16:1) (EC 6.2.1.20), no gene assigned.
- Hexadecenoyl-ACP + 1-hexadec-9-enoyl-sn-glycerol 3-phosphate -> ACP + 1,2-dihexadec-9-enoyl-sn-glycerol 3-phosphate in the cytosol. 1-hexadec-7-enoyl-sn-glycerol 3-phosphate O-acyltransferase (n-C16:1) (EC 2.3.1.51), no gene assigned.
- ATP + H+ + ACP + octadecenoate -> PPi + AMP + Octadecenoyl-ACP in the cytosol. acyl-[acyl-carrier-protein] synthetase  (n-C18:1) (EC 6.2.1.20), no gene assigned.
- Octadecenoyl-ACP + 1-octadec-11-enoyl-sn-glycerol 3-phosphate <-> ACP + 1,2-dioctadec-11-enoyl-sn-glycerol 3-phosphate in the cytosol. 1-octadec-7-enoyl-sn-glycerol 3-phosphate O-acyltransferase (n-C18:1) (EC 2.3.1.51), no gene assigned.
- Glycerol-3-phosphate + Tetradecenoyl-ACP <-> ACP + 1-tetradec-7-enoyl-sn-glycerol 3-phosphate in the cytosol. glycerol-3-phosphate acyltransferase (C14:1) (EC 2.3.1.15), no gene assigned.
- Glycerol-3-phosphate + Octadecenoyl-ACP <-> ACP + 1-octadec-11-enoyl-sn-glycerol 3-phosphate in the cytosol. glycerol-3-phosphate acyltransferase (C18:1) (EC 2.3.1.15), no gene assigned.
- CTP + 1,2-dioctadec-11-enoyl-sn-glycerol 3-phosphate <-> PPi + CDP-1,2-dioctadec-11-enoylglycerol in the cytosol. CDP-diacylglycerol synthetase (n-C18:1) (EC 2.7.7.41), no gene assigned.
- Glycerol-3-phosphate + CDP-1,2-dioctadec-11-enoylglycerol <-> CMP + Phosphatidylglycerophosphate dioctadec-11-enoyl in the cytosol. Phosphatidylglycerol synthase (n-C18:1) (EC 2.7.8.5), no gene assigned.
- L-Serine + CDP-1,2-dioctadec-11-enoylglycerol -> CMP + H+ + phosphatidylserine dioctadec-11-enoyl in the cytosol. Phosphatidylserine syntase (n-C18:1) (EC 2.7.8.8), no gene assigned.
- H2O + Octadecenoyl-ACP -> H+ + ACP + octadecenoate in the cytosol. fatty-acyl-ACP hydrolase (EC 3.1.2.14), no gene assigned.
- ATP + H+ + octadecenoate + 2-Acyl-sn-glycero-3-phosphoethanolamine octadec-11-enoyl -> PPi + AMP + phosphatidylethanolamine dioctadec-11-enoyl in the cytosol. 2-acyl-glycerophospho-ethanolamine acyltransferase (n-C18:1) (EC 2.3.1.40), no gene assigned.
- ATP + H+ + octadecenoate + 2-Acyl-sn-glycero-3-phosphoglycerol octadec-11-enoyl -> PPi + AMP + Phosphatidylglycerol dioctadec-11-enoyl in the cytosol. 2-acyl-glycerophospho-glycerol acyltransferase (n-C18:1) (EC 2.3.1.40), no gene assigned.
- CTP + 1,2-dihexadec-9-enoyl-sn-glycerol 3-phosphate <-> PPi + CDP-1,2-dihexadec-9-enoylglycerol in the cytosol. CDP-diacylglycerol synthetase (n-C16:1) (EC 2.7.7.41), no gene assigned.
- Glycerol-3-phosphate + CDP-1,2-dihexadec-9-enoylglycerol <-> CMP + Phosphatidylglycerophosphate dihexadec-9-enoyl in the cytosol. Phosphatidylglycerol synthase (n-C16:1) (EC 2.7.8.5), no gene assigned.
- L-Serine + CDP-1,2-dihexadec-9-enoylglycerol -> CMP + H+ + phosphatidylserine dihexadec-9-enoyl in the cytosol. Phosphatidylserine syntase (n-C16:1) (EC 2.7.8.8), no gene assigned.
- H2O + Hexadecenoyl-ACP -> H+ + ACP + hexadecenoate in the cytosol. fatty-acyl-ACP hydrolase (EC 3.1.2.14), no gene assigned.
- ATP + H+ + hexadecenoate + 2-Acyl-sn-glycero-3-phosphoethanolamine hexadec-9-enoyl -> PPi + AMP + phosphatidylethanolamine dihexadec-9enoyl in the cytosol. 2-acyl-glycerophospho-ethanolamine acyltransferase (n-C16:1) (EC 2.3.1.40), no gene assigned.
- ATP + H+ + hexadecenoate + 2-Acyl-sn-glycero-3-phosphoglycerol hexadec-9-enoyl -> PPi + AMP + Phosphatidylglycerol dihexadec-9-enoyl in the cytosol. 2-acyl-glycerophospho-glycerol acyltransferase (n-C16:1) (EC 2.3.1.40), no gene assigned.
- Glycerol-3-phosphate + Hexadecenoyl-ACP -> ACP + 1-hexadec-9-enoyl-sn-glycerol 3-phosphate in the cytosol. glycerol-3-phosphate acyltransferase (C16:1) (EC 2.3.1.15), no gene assigned.
- CTP + 1,2-dihexadecanoyl-sn-glycerol 3-phosphate <-> PPi + CDP-1,2-dihexadecanoylglycerol in the cytosol. CDP-diacylglycerol synthetase (n-C16:0) (EC 2.7.7.41), no gene assigned.
- Glycerol-3-phosphate + CDP-1,2-dihexadecanoylglycerol -> CMP + Phosphatidylglycerophosphate dihexadecanoyl in the cytosol. Phosphatidylglycerol synthase (n-C16:0) (EC 2.7.8.5), no gene assigned.
- L-Serine + CDP-1,2-dihexadecanoylglycerol -> CMP + H+ + phosphatidylserine dihexadecanoyl in the cytosol. Phosphatidylserine syntase (n-C16:0) (EC 2.7.8.8), no gene assigned.
- Glycerol-3-phosphate + Palmitoyl-ACP -> ACP + 1-hexadecanoyl-sn-glycerol 3-phosphate in the cytosol. glycerol-3-phosphate acyltransferase (C16:0) (EC 2.3.1.15), no gene assigned.
- Palmitoyl-CoA + 1-hexadecanoyl-sn-glycerol 3-phosphate -> CoA + 1,2-dihexadecanoyl-sn-glycerol 3-phosphate in the cytosol. palmitoyl-1-acylglycerol-3-phosphate O-acyltransferase (EC 2.3.1.51), no gene assigned.
- CTP + 1,2-ditetradec-7-enoyl-sn-glycerol 3-phosphate <-> PPi + CDP-1,2-ditetradec-7-enoylglycerol in the cytosol. CDP-diacylglycerol synthetase (n-C14:1) (EC 2.7.7.41), no gene assigned.
- Glycerol-3-phosphate + CDP-1,2-ditetradec-7-enoylglycerol <-> CMP + Phosphatidylglycerophosphate ditetradec-7-enoyl in the cytosol. Phosphatidylglycerol synthase (n-C14:1) (EC 2.7.8.5), no gene assigned.
- L-Serine + CDP-1,2-ditetradec-7-enoylglycerol -> CMP + H+ + phosphatidylserine ditetradec-7-enoyl in the cytosol. Phosphatidylserine syntase (n-C14:1) (EC 2.7.8.8), no gene assigned.
- H2O + Tetradecenoyl-ACP -> H+ + ACP + tetradecenoate in the cytosol. fatty-acyl-ACP hydrolase (EC 3.1.2.14), no gene assigned.
- ATP + H+ + tetradecenoate + 2-Acyl-sn-glycero-3-phosphoethanolamine tetradec-7-enoyl -> PPi + AMP + phosphatidylethanolamine ditetradec-7-enoyl in the cytosol. 2-acyl-glycerophospho-ethanolamine acyltransferase (n-C14:1) (EC 2.3.1.40), no gene assigned.
- ATP + H+ + tetradecenoate + 2-Acyl-sn-glycero-3-phosphoglycerol tetradec-7-enoyl -> PPi + AMP + Phosphatidylglycerol ditetradec-7-enoyl in the cytosol. 2-acyl-glycerophospho-glycerol acyltransferase (n-C14:1) (EC 2.3.1.40), no gene assigned.
- Myristoyl-CoA + 1-tetradecanoyl-sn-glycerol 3-phosphate -> CoA + 1,2-ditetradecanoyl-sn-glycerol 3-phosphate in the cytosol. myristoyl-1-acylglycerol-3-phosphate O-acyltransferase (EC 2.3.1.51), no gene assigned.
- CTP + 1,2-ditetradecanoyl-sn-glycerol 3-phosphate <-> PPi + CDP-1,2-ditetradecanoylglycerol in the cytosol. CDP-diacylglycerol synthetase (n-C14:0) (EC 2.7.7.41), no gene assigned.
- Glycerol-3-phosphate + CDP-1,2-ditetradecanoylglycerol <-> CMP + Phosphatidylglycerophosphate ditetradecanoyl in the cytosol. Phosphatidylglycerol synthase (n-C14:0) (EC 2.7.8.5), no gene assigned.
- L-Serine + CDP-1,2-ditetradecanoylglycerol -> CMP + H+ + phosphatidylserine ditetradecanoyl in the cytosol. Phosphatidylserine syntase (n-C14:0) (EC 2.7.8.8), no gene assigned.
- CTP + 1,2-didodecanoyl-sn-glycerol 3-phosphate <-> PPi + CDP-1,2-didodecanoylglycerol in the cytosol. CDP-diacylglycerol synthetase (n-C12:0) (EC 2.7.7.41), no gene assigned.
- Glycerol-3-phosphate + CDP-1,2-didodecanoylglycerol <-> CMP + Phosphatidylglycerophosphate didodecanoyl in the cytosol. Phosphatidylglycerol synthase (n-C12:0) (EC 2.7.8.5), no gene assigned.
- L-Serine + CDP-1,2-didodecanoylglycerol -> CMP + H+ + phosphatidylserine didodecanoyl in the cytosol. Phosphatidylserine syntase (n-C12:0) (EC 2.7.8.8), no gene assigned.
- Glycerol-3-phosphate + Dodecanoyl-ACP -> ACP + 1-dodecanoyl-sn-glycerol 3-phosphate in the cytosol. glycerol-3-phosphate acyltransferase (C12:0) (EC 2.3.1.15), no gene assigned.
- 2 NADPH + 3 H+ + Malonyl-CoA + ddca -> H2O + 2 NADP + CoA + CO2 + Myristic acid in the cytosol. fatty acid synthase (n-C14:0) (EC 2.3.1.85), no gene assigned.
- ATP + H+ + Myristic acid + 2-Acyl-sn-glycero-3-phosphoethanolamine tetradecanoyl -> PPi + AMP + phosphatidylethanolamine ditetradecanoyl in the cytosol. 2-acyl-glycerophospho-ethanolamine acyltransferase (n-C14:0) (EC 2.3.1.40), no gene assigned.
- ATP + H+ + Myristic acid + 2-Acyl-sn-glycero-3-phosphoglycerol tetradecanoyl -> PPi + AMP + Phosphatidylglycerol ditetradecanoyl in the cytosol. 2-acyl-glycerophospho-glycerol acyltransferase (n-C14:0) (EC 2.3.1.40), no gene assigned.
- 2 NADPH + 3 H+ + Malonyl-CoA + Myristic acid -> H2O + 2 NADP + CoA + CO2 + Palmitate in the cytosol. fatty acid synthase (n-C16:0) (EC 2.3.1.85), no gene assigned.
- ATP + H+ + Palmitate + 2-Acyl-sn-glycero-3-phosphoethanolamine (n-C16:0) -> PPi + AMP + phosphatidylethanolamine dihexadecanoyl in the cytosol. 2-acyl-glycerophospho-ethanolamine acyltransferase (n-C16:0) (EC 2.3.1.40), no gene assigned.
- ATP + H+ + Palmitate + 2-Acyl-sn-glycero-3-phosphoglycerol hexadecanoyl -> PPi + AMP + Phosphatidylglycerol dihexadecanoyl in the cytosol. 2-acyl-glycerophospho-glycerol acyltransferase (n-C16:0) (EC 2.3.1.40), no gene assigned.
- 2 NADPH + 3 H+ + Malonyl-CoA + Palmitate -> H2O + 2 NADP + CoA + CO2 + ocdca in the cytosol. fatty acid synthase (n-C18:0) (EC 2.3.1.85), no gene assigned.
- ATP + H+ + ocdca + 2-Acyl-sn-glycero-3-phosphoethanolamine (n-C18:0) -> PPi + AMP + phosphatidylethanolamine dioctadecanoyl in the cytosol. 2-acyl-glycerophospho-ethanolamine acyltransferase (n-C18:0) (EC 2.3.1.40), no gene assigned.
- ATP + H+ + ocdca + 2-Acyl-sn-glycero-3-phosphoglycerol octadecanoyl -> PPi + AMP + Phosphatidylglycerol dioctadecanoyl in the cytosol. 2-acyl-glycerophospho-glycerol acyltransferase (n-C18:0) (EC 2.3.1.40), no gene assigned.
- 6 NADPH + 9 H+ + 3 Malonyl-CoA + ocdca -> 3 H2O + 6 NADP + 3 CoA + 3 CO2 + tetracosanoate in the cytosol. fatty acid synthase (n-C24:0), lumped reaction (EC 2.3.1.85), no gene assigned.
- 2 NADPH + 3 H+ + Malonyl-CoA + tetracosanoate -> H2O + 2 NADP + CoA + CO2 + hexacosanoate in the cytosol. fatty acid synthase (n-C26:0) (EC 2.3.1.85), no gene assigned.
- ATP + H2CO3 + Holo-[carboxylase] <-> ADP + Phosphate + H+ + Carboxybiotin-carboxyl-carrier protein in the cytosol. biotin-carboxyl-carrier-protein:carbon-dioxide ligase (ADP-forming) (EC 6.3.4.14), no gene assigned.
- Acetyl-CoA + Heparan sulfate alpha-D-glucosaminide <-> CoA + Heparan sulfate N-acetyl-alpha-D-glucosaminide in the cytosol. Acetyl-CoA:heparan-alpha-D-glucosaminide N-acetyltransferase (EC 2.3.1.78), no gene assigned.
- Acetyl-CoA + D-Glucose -> CoA + 6-Acetyl-D-glucose in the cytosol. D-glucose O-acetyltransferase (EC 2.3.1.79), no gene assigned.
- Acetyl-CoA + Spermidine -> CoA + H+ + N8-Acetylspermidine in the cytosol. Spermidine acetyltransferase (N8) (EC 2.3.1.57), no gene assigned.
- 2 Acetyl-CoA + Spermine -> 2 CoA + 2 H+ + N1,N12-Diacetylspermine in the cytosol. Spermidine acetyltransferase (spermine) (EC 2.3.1.57), no gene assigned.
- Acetyl-CoA + Histone-L-lysine -> CoA + Acetylhistone in the cytosol. Acetyl-CoA:histone acetyltransferase (EC 2.3.1.48), no gene assigned.
- Acetyl-CoA + Phosphinothricin <-> CoA + N-Acetylphinothricin in the cytosol. acetyl-CoA:phosphinothricin N-acetyltransferase (EC 2.3.1.183), no gene assigned.
- 2 L-Glutamate + Oxidizedferredoxin <-> 2-Oxoglutarate + L-Glutamine + 2 H+ + Reducedferredoxin in the cytosol. L-Glutamate:ferredoxin oxidoreductase (transaminating) (EC 1.4.7.1), no gene assigned.
- 2-Oxoglutarate + 4-Hydroxy-L-glutamate <-> L-Glutamate + 4-Hydroxy-2-oxoglutarate in the cytosol. 4-Hydroxy-L-glutamate:2-oxoglutarate aminotransferase (EC 2.6.1.23, 2.6.1.1), no gene assigned.
- ATP + L-Glutamate + 10-Formyltetrahydrofolate -> ADP + Phosphate + H+ + 10-Formyl-THF-L-glutamate in the cytosol. 10-Formyltetrahydrofolate:L-glutamate ligase (ADP-forming) (EC 6.3.2.12, 6.3.2.17), no gene assigned.
- ATP + L-Glutamate + 10-Formyl-THF-L-glutamate -> ADP + Phosphate + H+ + 10-Formyl-THF-polyglutamate in the cytosol. 10-Formyltetrahydrofolyl L-glutamate:L-glutamate gamma-ligase (EC 6.3.2.17), no gene assigned.
- L-Glutamate + Aromatic oxo acid -> 2-Oxoglutarate + 3 H+ + Aromatic amino acid in the cytosol. Aromatic-amino-acid:2-oxoglutarate aminotransferase (EC 2.6.1.57), no gene assigned.
- NADPH + CO2 + 2-Oxoglutarate -> NADP + 2 H+ + Oxalosuccinate in the cytosol. Oxalosuccinate:NADP+ oxidoreductase (decarboxylating) (EC 1.1.1.42), no gene assigned.
- CO2 + H+ + Succinyl-CoA + Reducedferredoxin <-> CoA + 2-Oxoglutarate + Oxidizedferredoxin in the cytosol. 2-oxoglutarate synthase (rev) (EC 1.2.7.3), no gene assigned.
- NADH + 2-Oxoglutarate + H+ -> NAD + 2-Hydroxyglutarate in the cytosol. rxn11732 (EC 1.1.1.95), no gene assigned.
- 2 Oxidizedferredoxin + H2 -> 2 H+ + 2 Reducedferredoxin in the cytosol. Reduced ferredoxin:H+ oxidoreductase (EC 1.12.7.2), no gene assigned.
- 7 H+ + Sulfite + 3 Reducedferredoxin -> 3 H2O + H2S + 3 Oxidizedferredoxin in the cytosol. Hydrogen-sulfide:ferredoxin oxidoreductase (EC 1.8.7.1), no gene assigned.
- NADP + H+ + Reducedferredoxin <-> NADPH + Oxidizedferredoxin in the cytosol. Ferredoxin:NADP+ oxidoreductase (EC 1.18.1.2), no gene assigned.
- CoA + 2-Oxobutyrate + Oxidizedferredoxin <-> CO2 + H+ + Propionyl-CoA + Reducedferredoxin in the cytosol. 2-oxobutanoate:ferredoxin 2-oxidoreductase (CoA-propionylating) (EC 1.2.7.1, 1.2.7.2), no gene assigned.
- 3 H2O + Selenide + 6 Oxidizedferredoxin <-> 6 H+ + Selenite + 6 Reducedferredoxin in the cytosol. Hydrogen-sulfide:ferredoxin oxidoreductase (EC 1.8.7.1), no gene assigned.
- AMP + Cytochrome c3+ + Selenite -> 2 H+ + Cytochrome c2+ + Adenylylselenate in the cytosol. AMP,sulfite:(acceptor) oxidoreductase (EC 1.8.99.2), no gene assigned.
- 2 Cytochrome c2+ + Adenylylselenate -> AMP + 2 Cytochrome c3+ + Selenite in the cytosol. AMP,sulfite:(acceptor) oxidoreductase (EC 1.8.99.2), no gene assigned.
- ATP + Adenylylselenate <-> ADP + H+ + 3'-Phosphoadenylylselenate in the cytosol. ATP:adenylylsulfate 3'-phosphotransferase (EC 2.7.1.25), no gene assigned.
- Pyruvate + H+ + Protein N-pros-phosphohistidine -> Phosphoenolpyruvate + Protein histidine in the cytosol. Phosphoenolpyruvate:protein-L-histidine N-pros-phosphotransferase (EC 2.7.3.9), no gene assigned.
- UDP + Phosphoenolpyruvate -> Pyruvate + UTP in the cytosol. UTP:pyruvate O2-phosphotransferase (EC 2.7.1.40), no gene assigned.
- CoA + Pyruvate + FMN + H+ -> CO2 + Acetyl-CoA + FMNH2 in the cytosol. PDH2 (EC 1.2.7.1), no gene assigned.
- 5-10-Methylenetetrahydrofolate + dUMP + FMNH2 <-> FMN + Tetrahydrofolate + dTMP in the cytosol. TMDSf (EC 2.1.1.45), no gene assigned.
- Pyruvate + dCTP <-> Phosphoenolpyruvate + dCDP in the cytosol. rxn90004 (EC 2.7.1.40), no gene assigned.
- Phosphoenolpyruvate + IDP -> Pyruvate + ITP in the cytosol. ITP:pyruvate O2-phosphotransferase (EC 2.7.1.40), no gene assigned.
- Pyruvate + TTP <-> Phosphoenolpyruvate + dTDP in the cytosol. rxn90005 (EC 2.7.1.40), no gene assigned.
- ITP + D-fructose-6-phosphate -> IDP + D-fructose-1,6-bisphosphate in the cytosol. ITP:D-fructose-6-phosphate 1-phosphotransferase (EC 2.7.1.11), no gene assigned.
- AMP + ITP <-> ADP + IDP in the cytosol. adentylate kinase (ITP) (EC 2.7.4.3), no gene assigned.
- ITP + Sedoheptulose7-phosphate -> IDP + Sedoheptulose 1,7-bisphosphate in the cytosol. ITP:Sedoheptulose 7-phosphate 1-phosphotransferase (EC 2.7.1.11), no gene assigned.
- UTP + D-fructose-6-phosphate -> UDP + D-fructose-1,6-bisphosphate in the cytosol. UTP:D-fructose-6-phosphate 1-phosphotransferase (EC 2.7.1.11), no gene assigned.
- UTP + Sedoheptulose7-phosphate -> UDP + Sedoheptulose 1,7-bisphosphate in the cytosol. UTP:Sedoheptulose 7-phosphate 1-phosphotransferase (EC 2.7.1.11), no gene assigned.
- UTP + N-Acetyl-D-glucosamine1-phosphate <-> PPi + UDP-N-acetyl-D-galactosamine in the cytosol. UDP-N-acetylglucosamine diphosphorylase (EC 2.7.7.23), no gene assigned.
- H2O + UDP-N-acetyl-D-galactosamine -> UMP + N-Acetyl-D-galactosamine 1-phosphate in the cytosol. UDP-N-acetyl-D-galactosamine pyrophosphohydrolase (periplasm) (EC 3.6.1.45), no gene assigned.
- Undecaprenylphosphate + UDP-N-acetylmuramoyl-L-alanyl-D-glutamyl-L-lysyl-D-alanyl-D-alanine <-> UMP + N-acetylmuramoyl-L-alanyl-D-glutamyl-L-lysyl-D-alanyl-D-alanine-diphosphoundecaprenol in the cytosol. UDPMurAc(oyl-L-Ala-D-gamma-Glu-L-Lys-D-Ala-D-Ala):undecaprenyl- (EC 2.7.8.13), no gene assigned.
- UDP-N-acetylglucosamine + N-acetylmuramoyl-L-alanyl-D-glutamyl-L-lysyl-D-alanyl-D-alanine-diphosphoundecaprenol <-> UDP + Undecaprenyl-diphospho-N-acetylmuramoyl-(N-acetylglucosamine)-L-alanyl-D-glutamyl-L-lysyl-D-alanyl-D-alanine in the cytosol. UDP-N-acetylglucosamine-N-acetylmuramyl-(pentapeptide)pyrophosphoryl-undecaprenol N-acetylglucosamine transferase (EC 2.4.1.227), no gene assigned.
- ATP + NH3 + Undecaprenyl-diphospho-N-acetylmuramoyl-(N-acetylglucosamine)-L-alanyl-D-glutamyl-L-lysyl-D-alanyl-D-alanine -> ADP + Phosphate + H+ + Undecaprenyl-diphospho-N-acetylmuramoyl-(N-acetylglucosamine)-L-alanyl-D-glutaminyl-L-lysyl-D-alanyl-D-alanine in the cytosol. Undecaprenyl-diphospho-N-acetylmuramoyl-(N-acetylglucosamine)- (EC 6.3.1.2), no gene assigned.
- Undecaprenyl-diphospho-N-acetylmuramoyl-(N-acetylglucosamine)-L-alanyl-D-glutaminyl-L-lysyl-D-alanyl-D-alanine + 5 Glycyl-tRNA(Gly) -> 5 H+ + Undecaprenyl-diphospho-N-acetylmuramoyl-(N-acetylglucosamine)-L- alanyl-D-glutaminyl-L-lysyl-(glycyl)5-D-alanyl-D-alanine + 5 tRNA(Gly) in the cytosol. L-Alanyl-tRNA:UDP-N-acetylmuramoyl-L-alanyl-D-glutamyl-L-lysyl-D- (EC 2.3.2.10), no gene assigned.
- 4 H+ + Undecaprenyl-diphospho-N-acetylmuramoyl-(N-acetylglucosamine)-L- alanyl-D-isoglutaminyl-L-lysyl-(glycyl)5-D-alanyl-D-alanine + 5 tRNA(Gly) -> Undecaprenyl-diphospho-N-acetylmuramoyl-(N-acetylglucosamine)-L-alanyl-D-isoglutaminyl-L-lysyl-D-alanyl-D-alanine + 5 Glycyl-tRNA(Gly) in the cytosol. L-Alanyl-tRNA:UDP-N-acetylmuramoyl-L-alanyl-D-glutamyl-L-lysyl-D- (EC 2.3.2.10), no gene assigned.
- Undecaprenyl-diphospho-N-acetylmuramoyl-(N-acetylglucosamine)-L-alanyl-D-glutaminyl-meso-2,6-diaminopimeloyl-D-alanyl-D-alanine + 5 Glycyl-tRNA(Gly) -> 5 H+ + Undecaprenyl-diphospho-N-acetylmuramoyl-(N-acetylglucosamine)-L- alanyl-D-glutaminyl-meso-2,6-diaminopimeloyl-(glycyl)5-D-alanyl-D- alanine + 5 tRNA(Gly) in the cytosol. L-Alanyl-tRNA:UDP-N-acetylmuramoyl-L-alanyl-D-glutamyl-L-lysyl-D- (EC 2.3.2.10), no gene assigned.